Organism: Myotis brandtii. Proteins placed by automatic annotation (unreviewed entries).

Sub-pathway: L-serine from 3-phospho-D-glycerate
Step 2 of 3: phosphoserine transaminase (EC 2.6.1.52). Genes: D623_10034397 (S7PF01)
  O-phospho-L-serine + 2-oxoglutarate = 3-phosphooxypyruvate + L-glutamate [RHEA:14329]
Step 3 of 3: phosphoserine phosphatase (EC 3.1.3.3). Genes: D623_10032244 (S7N2U6)
  O-phospho-L-serine + H2O = L-serine + phosphate [RHEA:21208]
  O-phospho-D-serine + H2O = D-serine + phosphate [RHEA:24873]

Pathway: L-serine biosynthesis (amino-acid biosynthesis) in Myotis brandtii.
